Pathway: Valine, leucine and isoleucine degradation - Manis javanica (Malayan pangolin)
KEGG pathway mjv00280
Organism: Manis javanica (Malayan pangolin) (Eukaryotes > Animals > Mammals > Pholidota)
Genes are placed on KEGG's reference pathway by orthology. The organism may not use every step.
Class: Metabolism > Amino acid metabolism

## Leucine degradation, leucine => acetoacetate + acetyl-CoA (module M00036, complete in this genome)
Step 1: L-Leucine <=> 4-Methyl-2-oxopentanoate. L-Leucine + 2-Oxoglutarate <=> 4-Methyl-2-oxopentanoate + L-Glutamate (R01090, EC 2.6.1.42). Catalysed by branched-chain amino acid aminotransferase: BCAT2 (108400328).
Step 2: 4-Methyl-2-oxopentanoate + Enzyme N6-(lipoyl)lysine => [Dihydrolipoyllysine-residue (2-methylpropanoyl)transferase] S-(3-methylbutanoyl)dihydrolipoyllysine. 4-Methyl-2-oxopentanoate + Thiamin diphosphate <=> 3-Methyl-1-hydroxybutyl-ThPP + CO2 (R07601, EC 1.2.4.4). Catalysed by 2-oxoisovalerate dehydrogenase E1 component subunit alpha: BCKDHA (108383692). Then: 3-Methyl-1-hydroxybutyl-ThPP + Enzyme N6-(lipoyl)lysine <=> [Dihydrolipoyllysine-residue (2-methylpropanoyl)transferase] S-(3-methylbutanoyl)dihydrolipoyllysine + Thiamin diphosphate (R07602, EC 1.2.4.4). Catalysed by 2-oxoisovalerate dehydrogenase E1 component subunit alpha: BCKDHA.
Step 3: [Dihydrolipoyllysine-residue (2-methylpropanoyl)transferase] S-(3-methylbutanoyl)dihydrolipoyllysine => 3-Methylbutanoyl-CoA + Enzyme N6-(dihydrolipoyl)lysine. 3-Methylbutanoyl-CoA + Enzyme N6-(dihydrolipoyl)lysine <=> CoA + [Dihydrolipoyllysine-residue (2-methylpropanoyl)transferase] S-(3-methylbutanoyl)dihydrolipoyllysine (R04097, EC 2.3.1.168). Catalysed by 2-oxoisovalerate dehydrogenase E2 component (dihydrolipoyl transacylase): DBT (108397645).
Step 4: Enzyme N6-(dihydrolipoyl)lysine => Enzyme N6-(lipoyl)lysine. Enzyme N6-(dihydrolipoyl)lysine + NAD+ <=> Enzyme N6-(lipoyl)lysine + NADH + H+ (R07618, EC 1.8.1.4). Catalysed by dihydrolipoyl dehydrogenase: DLD (108398223).
Step 5: From the product of step 3: 3-Methylbutanoyl-CoA => 3-Methylcrotonyl-CoA. 3-Methylbutanoyl-CoA + FAD <=> 3-Methylcrotonyl-CoA + FADH2 (R04095, EC 1.3.8.4, 1.3.8.7). Catalysed by acyl-CoA dehydrogenase: ACADM (108401828); isovaleryl-CoA dehydrogenase: IVD (108401645).
Step 6: 3-Methylcrotonyl-CoA => 3-Methylglutaconyl-CoA. ATP + 3-Methylcrotonyl-CoA + HCO3- <=> ADP + Orthophosphate + 3-Methylglutaconyl-CoA (R04138, EC 6.4.1.4). Catalysed by 3-methylcrotonyl-CoA carboxylase alpha subunit: MCCC1 (108400447); 3-methylcrotonyl-CoA carboxylase beta subunit: MCCC2 (108394656).
Step 7: 3-Methylglutaconyl-CoA <=> (S)-3-Hydroxy-3-methylglutaryl-CoA. (S)-3-Hydroxy-3-methylglutaryl-CoA <=> 3-Methylglutaconyl-CoA + H2O (R02085, EC 4.2.1.18). Catalysed by methylglutaconyl-CoA hydratase: AUH (108398637).
Step 8: (S)-3-Hydroxy-3-methylglutaryl-CoA => Acetoacetate. (S)-3-Hydroxy-3-methylglutaryl-CoA <=> Acetyl-CoA + Acetoacetate (R01360, EC 4.1.3.4). Catalysed by hydroxymethylglutaryl-CoA lyase: HMGCLL1 (108390567).

## Propanoyl-CoA metabolism, propanoyl-CoA => succinyl-CoA (module M00741, complete in this genome)
Step 1: Propanoyl-CoA => (S)-Methylmalonyl-CoA. ATP + Propanoyl-CoA + HCO3- <=> ADP + Orthophosphate + (S)-Methylmalonyl-CoA (R01859, EC 6.4.1.3). Catalysed by propionyl-CoA carboxylase alpha subunit: PCCA (108410218); propionyl-CoA carboxylase beta subunit: PCCB (108389987).
Step 2: (S)-Methylmalonyl-CoA <=> (R)-Methylmalonyl-CoA. (R)-Methylmalonyl-CoA <=> (S)-Methylmalonyl-CoA (R02765, EC 5.1.99.1). Catalysed by methylmalonyl-CoA/ethylmalonyl-CoA epimerase: MCEE (108396842).
Step 3: (R)-Methylmalonyl-CoA <=> Succinyl-CoA (R00833, EC 5.4.99.2). Catalysed by methylmalonyl-CoA mutase: MMUT (108383981).

## Further reactions
  3-Methyl-2-oxobutanoic acid + Thiamin diphosphate => 2-Methyl-1-hydroxypropyl-ThPP. 3-Methyl-2-oxobutanoic acid + Thiamin diphosphate <=> 2-Methyl-1-hydroxypropyl-ThPP + CO2 (R07599, EC 1.2.4.4). Catalysed by 2-oxoisovalerate dehydrogenase E1 component subunit alpha: BCKDHA.
  2-Methyl-1-hydroxypropyl-ThPP + Enzyme N6-(lipoyl)lysine <=> [Dihydrolipoyllysine-residue (2-methylpropanoyl)transferase] S-(2-methylpropanoyl)dihydrolipoyllysine + Thiamin diphosphate (R07600, EC 1.2.4.4). Catalysed by 2-oxoisovalerate dehydrogenase E1 component subunit alpha: BCKDHA.
  (S)-3-Methyl-2-oxopentanoic acid + Thiamin diphosphate => 2-Methyl-1-hydroxybutyl-ThPP. (S)-3-Methyl-2-oxopentanoic acid + Thiamin diphosphate <=> 2-Methyl-1-hydroxybutyl-ThPP + CO2 (R07603, EC 1.2.4.4). Catalysed by 2-oxoisovalerate dehydrogenase E1 component subunit alpha: BCKDHA.
  Enzyme N6-(lipoyl)lysine + 2-Methyl-1-hydroxybutyl-ThPP => [Dihydrolipoyllysine-residue (2-methylpropanoyl)transferase] S-(2-methylbutanoyl)dihydrolipoyllysine + Thiamin diphosphate. 2-Methyl-1-hydroxybutyl-ThPP + Enzyme N6-(lipoyl)lysine <=> [Dihydrolipoyllysine-residue (2-methylpropanoyl)transferase] S-(2-methylbutanoyl)dihydrolipoyllysine + Thiamin diphosphate (R07604, EC 1.2.4.4). Catalysed by 2-oxoisovalerate dehydrogenase E1 component subunit alpha: BCKDHA.
  [Dihydrolipoyllysine-residue (2-methylpropanoyl)transferase] S-(2-methylbutanoyl)dihydrolipoyllysine => (S)-2-Methylbutanoyl-CoA + Enzyme N6-(dihydrolipoyl)lysine. (S)-2-Methylbutanoyl-CoA + Enzyme N6-(dihydrolipoyl)lysine <=> CoA + [Dihydrolipoyllysine-residue (2-methylpropanoyl)transferase] S-(2-methylbutanoyl)dihydrolipoyllysine (R03174, EC 2.3.1.168). Catalysed by 2-oxoisovalerate dehydrogenase E2 component (dihydrolipoyl transacylase): DBT.
  (S)-2-Methylbutanoyl-CoA => 2-Methylbut-2-enoyl-CoA. (S)-2-Methylbutanoyl-CoA + Acceptor <=> 2-Methylbut-2-enoyl-CoA + Reduced acceptor (R03172, EC 1.3.8.1, 1.3.8.5, 1.3.8.7). Catalysed by butyryl-CoA dehydrogenase: ACADS (108397688); acyl-CoA dehydrogenase: ACADM; short-chain 2-methylacyl-CoA dehydrogenase: ACADSB (108390573).
  2-Methylbut-2-enoyl-CoA => (2S,3S)-3-Hydroxy-2-methylbutanoyl-CoA. (2S,3S)-3-Hydroxy-2-methylbutanoyl-CoA <=> 2-Methylbut-2-enoyl-CoA + H2O (R04204, EC 4.2.1.17). Catalysed by enoyl-CoA hydratase: ECHS1 (108395404); enoyl-CoA hydratase / 3-hydroxyacyl-CoA dehydrogenase / 3,2-trans-enoyl-CoA isomerase: EHHADH (108410174); enoyl-CoA hydratase / long-chain 3-hydroxyacyl-CoA dehydrogenase: HADHA (108392159).
  (2S,3S)-3-Hydroxy-2-methylbutanoyl-CoA <=> 2-Methylacetoacetyl-CoA. (2S,3S)-3-Hydroxy-2-methylbutanoyl-CoA + NAD+ <=> 2-Methylacetoacetyl-CoA + NADH + H+ (R04203, EC 1.1.1.178, 1.1.1.35). Catalysed by 3-hydroxyacyl-CoA dehydrogenase: HADH (108405594); enoyl-CoA hydratase / 3-hydroxyacyl-CoA dehydrogenase / 3,2-trans-enoyl-CoA isomerase: EHHADH; 3-hydroxyacyl-CoA dehydrogenase / 3-hydroxy-2-methylbutyryl-CoA dehydrogenase: HSD17B10 (108393376).
  2-Methylacetoacetyl-CoA => Propanoyl-CoA + Acetyl-CoA. Propanoyl-CoA + Acetyl-CoA <=> CoA + 2-Methylacetoacetyl-CoA (R00927, EC 2.3.1.16). Catalysed by acetyl-CoA acyltransferase 2: ACAA2 (108400223); acetyl-CoA acyltransferase: HADHB (108401860), 118966967; acetyl-CoA acyltransferase 1: ACAA1 (108401028).
  Acetyl-CoA <=> Acetoacetyl-CoA. 2 Acetyl-CoA <=> CoA + Acetoacetyl-CoA (R00238, EC 2.3.1.16, 2.3.1.9). Catalysed by acetyl-CoA C-acetyltransferase: ACAT1 (108388483), ACAT2 (108400571); acetyl-CoA acyltransferase 2: ACAA2; acetyl-CoA acyltransferase: HADHB, 118966967; acetyl-CoA acyltransferase 1: ACAA1.
  Acetyl-CoA + Acetoacetyl-CoA => (S)-3-Hydroxy-3-methylglutaryl-CoA. (S)-3-Hydroxy-3-methylglutaryl-CoA + CoA <=> Acetyl-CoA + H2O + Acetoacetyl-CoA (R01978, EC 2.3.3.10). Catalysed by hydroxymethylglutaryl-CoA synthase: HMGCS2 (108390795), HMGCS1 (108400108).
  [Dihydrolipoyllysine-residue (2-methylpropanoyl)transferase] S-(2-methylpropanoyl)dihydrolipoyllysine => 2-Methylpropanoyl-CoA + Enzyme N6-(dihydrolipoyl)lysine. 2-Methylpropanoyl-CoA + Enzyme N6-(dihydrolipoyl)lysine <=> CoA + [Dihydrolipoyllysine-residue (2-methylpropanoyl)transferase] S-(2-methylpropanoyl)dihydrolipoyllysine (R02662, EC 2.3.1.168). Catalysed by 2-oxoisovalerate dehydrogenase E2 component (dihydrolipoyl transacylase): DBT.
  2-Methylpropanoyl-CoA => 2-Methylprop-2-enoyl-CoA. 2-Methylpropanoyl-CoA + Acceptor <=> 2-Methylprop-2-enoyl-CoA + Reduced acceptor (R02661, EC 1.3.8.1, 1.3.8.5, 1.3.8.7, 1.3.99.-). Catalysed by butyryl-CoA dehydrogenase: ACADS; acyl-CoA dehydrogenase: ACADM; short-chain 2-methylacyl-CoA dehydrogenase: ACADSB; isobutyryl-CoA dehydrogenase: ACAD8 (108395947).
  2-Methylprop-2-enoyl-CoA => (S)-3-Hydroxyisobutyryl-CoA. 2-Methylprop-2-enoyl-CoA + H2O <=> (S)-3-Hydroxyisobutyryl-CoA (R04224, EC 4.2.1.17). Catalysed by enoyl-CoA hydratase: ECHS1; enoyl-CoA hydratase / 3-hydroxyacyl-CoA dehydrogenase / 3,2-trans-enoyl-CoA isomerase: EHHADH; enoyl-CoA hydratase / long-chain 3-hydroxyacyl-CoA dehydrogenase: HADHA.
  (S)-3-Hydroxyisobutyryl-CoA => (S)-3-Hydroxyisobutyrate. (S)-3-Hydroxyisobutyryl-CoA + H2O <=> CoA + (S)-3-Hydroxyisobutyrate (R05064, EC 3.1.2.4). Catalysed by 3-hydroxyisobutyryl-CoA hydrolase: HIBCH (108387883).
  (S)-3-Hydroxyisobutyrate <=> (S)-Methylmalonate semialdehyde. (S)-3-Hydroxyisobutyrate + NAD+ <=> (S)-Methylmalonate semialdehyde + NADH + H+ (R05066, EC 1.1.1.31). Catalysed by 3-hydroxyisobutyrate dehydrogenase: HIBADH (108390236).
  (S)-Methylmalonate semialdehyde => Methylmalonate. (S)-Methylmalonate semialdehyde + NAD+ + H2O <=> Methylmalonate + NADH + H+ (R03869, EC 1.2.1.3). Catalysed by aldehyde dehydrogenase (NAD+): ALDH16A1 (108400301), ALDH2 (108406796), ALDH3A2 (108409202), ALDH1B1 (108410110); aldehyde dehydrogenase family 9 member A1: ALDH9A1 (108402717); aldehyde dehydrogenase family 7 member A1: ALDH7A1 (108401917).
  Methylmalonate => (R)-Methylmalonyl-CoA. Methylmalonate + CoA + ATP <=> (R)-Methylmalonyl-CoA + AMP + Diphosphate (R03383, EC 6.2.1.-). Catalysed by malonyl-CoA/methylmalonyl-CoA synthetase: ACSF3 (108398345).
  (S)-Methylmalonate semialdehyde => Methylmalonate. Methylmalonate + Hydrogen peroxide <=> (S)-Methylmalonate semialdehyde + Oxygen + H2O (R03871, EC 1.2.3.1). Catalysed by aldehyde oxidase: AOX1 (108391579), 108391580, 108391581.
  3-Methylcrotonyl-CoA <=> 3-Hydroxyisovaleryl-CoA. 3-Hydroxyisovaleryl-CoA <=> 3-Methylcrotonyl-CoA + H2O (R04137, EC 4.2.1.17). Catalysed by enoyl-CoA hydratase: ECHS1; enoyl-CoA hydratase / 3-hydroxyacyl-CoA dehydrogenase / 3,2-trans-enoyl-CoA isomerase: EHHADH; enoyl-CoA hydratase / long-chain 3-hydroxyacyl-CoA dehydrogenase: HADHA.
  Acetoacetate <=> Acetoacetyl-CoA. Succinyl-CoA + Acetoacetate <=> Succinate + Acetoacetyl-CoA (R00410, EC 2.8.3.5). Catalysed by 3-oxoacid CoA-transferase: OXCT1 (108401088).
  Acetoacetate => Acetoacetyl-CoA. ATP + Acetoacetate + CoA <=> AMP + Diphosphate + Acetoacetyl-CoA (R01357, EC 6.2.1.16). Catalysed by acetoacetyl-CoA synthetase: AACS (108391491).
  L-Valine <=> 3-Methyl-2-oxobutanoic acid. L-Valine + 2-Oxoglutarate <=> 3-Methyl-2-oxobutanoic acid + L-Glutamate (R01214, EC 2.6.1.42). Catalysed by branched-chain amino acid aminotransferase: BCAT2.
  (R)-3-Amino-2-methylpropanoate <=> 2-Methyl-3-oxopropanoate. (R)-3-Amino-2-methylpropanoate + Pyruvate <=> 2-Methyl-3-oxopropanoate + L-Alanine (R02050, EC 2.6.1.40). Catalysed by alanine-glyoxylate transaminase / (R)-3-amino-2-methylpropionate-pyruvate transaminase: AGXT2 (108405850).
  2-Methyl-3-oxopropanoate => Propanoyl-CoA. 2-Methyl-3-oxopropanoate + CoA + NAD+ <=> Propanoyl-CoA + CO2 + NADH + H+ (R00922, EC 1.2.1.27). Catalysed by malonate-semialdehyde dehydrogenase (acetylating) / methylmalonate-semialdehyde dehydrogenase: ALDH6A1 (108385174).
  L-Isoleucine => (S)-3-Methyl-2-oxopentanoic acid. L-Isoleucine + H2O + Oxygen <=> (S)-3-Methyl-2-oxopentanoic acid + Ammonia + Hydrogen peroxide (R02197, EC 1.4.3.2). Catalysed by L-amino-acid oxidase: IL4I1 (108383350).
  L-Isoleucine <=> (S)-3-Methyl-2-oxopentanoic acid. L-Isoleucine + 2-Oxoglutarate <=> (S)-3-Methyl-2-oxopentanoic acid + L-Glutamate (R02199, EC 2.6.1.42). Catalysed by branched-chain amino acid aminotransferase: BCAT2.
  L-3-Aminoisobutanoate <=> (S)-Methylmalonate semialdehyde. L-3-Aminoisobutanoate + 2-Oxoglutarate <=> (S)-Methylmalonate semialdehyde + L-Glutamate (R04188, EC 2.6.1.22). Catalysed by 4-aminobutyrate aminotransferase / (S)-3-amino-2-methylpropionate transaminase: ABAT (108398943).

## Modules complete in this genome
  Leucine degradation, leucine => acetoacetate + acetyl-CoA (M00036)
  Propanoyl-CoA metabolism, propanoyl-CoA => succinyl-CoA (M00741)
